One subsystem of EMBL GEMs Pseudomonas saudiphocaensis 20 BN, a genome-scale metabolic model of Pseudomonas saudiphocaensis 20 BN: 3 reactions and 2 genes.
The model file names no subsystems; reactions are grouped by the subsystem or pathway that their identifiers have in BiGG, VMH, KEGG or MetaCyc, so a group may be only a fragment of its pathway.

1. Acetyl CoA C acyltransferase  dodecanoyl CoA
   Acetyl-CoA + Dodecanoyl CoA n C120CoA <=> 3-Oxotetradecanoyl-CoA + Coenzyme A  (cytosol)

2. Acyl CoA dehydrogenase  2 methylbutnoyl CoA, EC 1.3.99.2
   O2 + 2 2-Methylbutanoyl-CoA => 2 H2O + 2 Trans-2-Methylbut-2-enoyl-CoA  (cytosol)
   Genes: WP_037021792.1 or WP_037026300.1

3. Acyl CoA dehydrogenase  dodecanoyl CoA
   Nicotinamide adenine dinucleotide + Dodecanoyl CoA n C120CoA <=> H+ + Nicotinamide adenine dinucleotide - reduced + Trans Dodec 2 enoyl CoA  (cytosol)
   Genes: WP_037021792.1

Genes: WP_037021792.1, WP_037026300.1

Subsystem: Lipids